1,6-anhydro-N-acetylmuramate degradation in Duganella fentianensis

Class: Amino-sugar metabolism. Proteins placed by automatic annotation (unreviewed entries).

Member: anhydro-N-acetylmuramic acid kinase (EC 2.7.1.170). Genes: anmK (GTP23_17540, A0A845I678)
  1,6-anhydro-N-acetyl-beta-muramate + ATP + H2O = N-acetyl-D-muramate 6-phosphate + ADP + H(+) [RHEA:24952]
Member: N-acetylmuramic acid 6-phosphate etherase (EC 4.2.1.126). Genes: murQ (GTP23_14260, A0A845HZ99)
  N-acetyl-D-muramate 6-phosphate + H2O = N-acetyl-D-glucosamine 6-phosphate + (R)-lactate [RHEA:26410]
